MapMan bin: Cell cycle organisation > DNA replication > elongation > single-stranded-DNA binding RPA complex > component RPA2
Species: Triticum aestivum
Database: MapMan bin assignment (PLAZA 5.0)
Identifier: 13.2.3.5.2
Parent bin: Cell cycle organisation > DNA replication > elongation > single-stranded-DNA binding RPA complex

Genes assigned to this bin (14):
- LOC123086684 (replication protein A 32 kDa subunit B)
- LOC123127691 (replication protein A 32 kDa subunit B)
- LOC123129156 (replication protein A 32 kDa subunit A)
- LOC123137578 (replication protein A 32 kDa subunit B)
- LOC123140070 (replication protein A 32 kDa subunit A)
- LOC123144900 (replication protein A 32 kDa subunit B)
- LOC123146332 (replication protein A 32 kDa subunit A)
- LOC123147332 (replication protein A 32 kDa subunit B)
- LOC123154004 (replication protein A 32 kDa subunit C)
- LOC123154325 (replication protein A 32 kDa subunit B)
- LOC123160301 (replication protein A 32 kDa subunit C)
- LOC123166553 (replication protein A 32 kDa subunit C)
- ROR1
- TraesCS2A03G0447800
